Glycolysis in Enemella evansiae

Class: Carbohydrate degradation. Proteins placed by automatic annotation (unreviewed entries).

Sub-pathway: D-glyceraldehyde 3-phosphate and glycerone phosphate from D-glucose
Step 2 of 4: glucose-6-phosphate isomerase (EC 5.3.1.9). Genes: pgi (CGZ94_01570, A0A255GP69)
  alpha-D-glucose 6-phosphate = beta-D-fructose 6-phosphate [RHEA:11816]
Step 3 of 4: diphosphate--fructose-6-phosphate 1-phosphotransferase (EC 2.7.1.90). Genes: pfp (CGZ94_16165, A0A255G3Q1)
  beta-D-fructose 6-phosphate + diphosphate = beta-D-fructose 1,6-bisphosphate + phosphate + H(+) [RHEA:13613]
Step 4 of 4: fructose-bisphosphate aldolase (EC 4.1.2.13). Genes: CGZ94_02790 (A0A255GPS9)
  beta-D-fructose 1,6-bisphosphate = D-glyceraldehyde 3-phosphate + dihydroxyacetone phosphate [RHEA:14729]

Sub-pathway: D-glyceraldehyde 3-phosphate from glycerone phosphate
Step 1 of 1: triose-phosphate isomerase (EC 5.3.1.1). Genes: tpiA (CGZ94_08645, A0A255GGT2), CGZ94_01790 (A0A255GWB4)
  D-glyceraldehyde 3-phosphate = dihydroxyacetone phosphate [RHEA:18585]

Sub-pathway: pyruvate from D-glyceraldehyde 3-phosphate
Step 2 of 5: phosphoglycerate kinase (EC 2.7.2.3). Genes: pgk (CGZ94_08650, A0A255GJT7)
  (2R)-3-phosphoglycerate + ATP = (2R)-3-phospho-glyceroyl phosphate + ADP [RHEA:14801]
Step 3 of 5: phosphoglycerate mutase (2,3-diphosphoglycerate-dependent) (EC 5.4.2.11); phosphoglycerate mutase (2,3-diphosphoglycerate-independent) (EC 5.4.2.12). Genes: gpmA (CGZ94_15250, A0A255G8I3)
  (2R)-2-phosphoglycerate = (2R)-3-phosphoglycerate [RHEA:15901]
Step 4 of 5: phosphopyruvate hydratase (EC 4.2.1.11). Genes: eno (CGZ94_11360, A0A255GGP0)
  (2R)-2-phosphoglycerate = phosphoenolpyruvate + H2O [RHEA:10164]
Step 5 of 5: pyruvate kinase (EC 2.7.1.40). Genes: pyk (CGZ94_08965, A0A255GJG9)
  pyruvate + ATP = phosphoenolpyruvate + ADP + H(+) [RHEA:18157]
